# Alanine, aspartate and glutamate metabolism - Pedobacter steynii
KEGG pathway psty00250
Organism: Pedobacter steynii (Prokaryotes > Bacteria > Bacteroidota > Pedobacter)
Derived from the reference map by orthology, which does not show that the pathway is active here.
Class: Metabolism > Amino acid metabolism

Reactions:
Succinate semialdehyde => Succinate. Succinate semialdehyde + NAD+ + H2O <=> Succinate + NADH + H+ (R00713, EC 1.2.1.16). Catalysed by succinate-semialdehyde dehydrogenase / glutarate-semialdehyde dehydrogenase: BFS30_20215.
Succinate semialdehyde => Succinate. Succinate semialdehyde + NADP+ + H2O <=> Succinate + NADPH + H+ (R00714, EC 1.2.1.16, 1.2.1.79). Catalysed by succinate-semialdehyde dehydrogenase / glutarate-semialdehyde dehydrogenase: BFS30_20215.
L-Glutamate <=> Ammonia + 2-Oxoglutarate. L-Glutamate + NAD+ + H2O <=> 2-Oxoglutarate + Ammonia + NADH + H+ (R00243, EC 1.4.1.3). Catalysed by glutamate dehydrogenase (NAD(P)+): BFS30_14730.
L-Glutamate <=> Ammonia + 2-Oxoglutarate. L-Glutamate + NADP+ + H2O <=> 2-Oxoglutarate + Ammonia + NADPH + H+ (R00248, EC 1.4.1.13, 1.4.1.3). Catalysed by glutamate dehydrogenase (NAD(P)+): BFS30_14730; glutamate synthase (NADPH) large chain: BFS30_23885; glutamate synthase (NADPH) small chain: gltD (BFS30_23880).
L-Glutamine + 2-Oxoglutarate => L-Glutamate. 2 L-Glutamate + NADP+ <=> L-Glutamine + 2-Oxoglutarate + NADPH + H+ (R00114, EC 1.4.1.13). Catalysed by glutamate synthase (NADPH) large chain: BFS30_23885; glutamate synthase (NADPH) small chain: gltD.
L-Glutamate => L-Glutamine. ATP + L-Glutamate + Ammonia <=> ADP + Orthophosphate + L-Glutamine (R00253, EC 6.3.1.2). Catalysed by glutamine synthetase: BFS30_16710, BFS30_01850.
L-Glutamine => Ammonia + L-Glutamate. L-Glutamine + H2O <=> L-Glutamate + Ammonia (R00256, EC 6.3.5.5). Catalysed by carbamoyl-phosphate synthase large subunit: BFS30_10535; carbamoyl-phosphate synthase small subunit: BFS30_13130.
L-Glutamine => Carbamoyl phosphate. 2 ATP + L-Glutamine + HCO3- + H2O <=> 2 ADP + Orthophosphate + L-Glutamate + Carbamoyl phosphate (R00575, EC 6.3.5.5). Catalysed by carbamoyl-phosphate synthase large subunit: BFS30_10535; carbamoyl-phosphate synthase small subunit: BFS30_13130.
2-Oxoglutaramate => 2-Oxoglutarate. 2-Oxoglutaramate + H2O <=> 2-Oxoglutarate + Ammonia (R00269, EC 3.5.1.3). Catalysed by omega-amidase: BFS30_25835.
L-Glutamine => D-Glucosamine 6-phosphate. L-Glutamine + D-Fructose 6-phosphate <=> L-Glutamate + D-Glucosamine 6-phosphate (R00768, EC 2.6.1.16). Catalysed by glutamine---fructose-6-phosphate transaminase (isomerizing): BFS30_10590.
L-Glutamine => 5-Phosphoribosylamine. 5-Phosphoribosylamine + Diphosphate + L-Glutamate <=> L-Glutamine + 5-Phospho-alpha-D-ribose 1-diphosphate + H2O (R01072, EC 2.4.2.14). Catalysed by amidophosphoribosyltransferase: BFS30_14045.
(S)-1-Pyrroline-5-carboxylate <=> L-Glutamate. (S)-1-Pyrroline-5-carboxylate + NAD+ + 2 H2O <=> L-Glutamate + NADH + H+ (R00707, EC 1.2.1.88). Catalysed by 1-pyrroline-5-carboxylate dehydrogenase: BFS30_12825.
(S)-1-Pyrroline-5-carboxylate <=> L-Glutamate. (S)-1-Pyrroline-5-carboxylate + NADP+ + 2 H2O <=> L-Glutamate + NADPH + H+ (R00708, EC 1.2.1.88). Catalysed by 1-pyrroline-5-carboxylate dehydrogenase: BFS30_12825.
Pyruvate => L-Alanine. L-Alanine + NAD+ + H2O <=> Pyruvate + Ammonia + NADH + H+ (R00396, EC 1.4.1.1). Catalysed by alanine dehydrogenase: BFS30_05315.
2-Oxosuccinamate => Oxaloacetate. 2-Oxosuccinamate + H2O <=> Oxaloacetate + Ammonia (R00348, EC 3.5.1.3). Catalysed by omega-amidase: BFS30_25835.
L-Aspartate <=> Oxaloacetate. L-Aspartate + 2-Oxoglutarate <=> Oxaloacetate + L-Glutamate (R00355, EC 2.6.1.1). Catalysed by aspartate aminotransferase: BFS30_18455, BFS30_05795, BFS30_01690.
L-Aspartate => Oxaloacetate. L-Aspartate + H2O + Oxygen <=> Oxaloacetate + Ammonia + Hydrogen peroxide (R00357, EC 1.4.3.16). Catalysed by L-aspartate oxidase: BFS30_05240.
L-Asparagine => L-Aspartate. L-Asparagine + H2O <=> L-Aspartate + Ammonia (R00485, EC 3.5.1.1). Catalysed by L-asparaginase: BFS30_12350; L-asparaginase / beta-aspartyl-peptidase: BFS30_13305, BFS30_10760.
L-Aspartate <=> D-Aspartate (R00491, EC 5.1.1.13). Catalysed by aspartate racemase: BFS30_17410, BFS30_25140, BFS30_25730, BFS30_17220.
L-Aspartate <=> L-Asparagine. ATP + L-Aspartate + L-Glutamine + H2O <=> AMP + Diphosphate + L-Asparagine + L-Glutamate (R00578, EC 6.3.5.4). Catalysed by asparagine synthase (glutamine-hydrolysing): BFS30_25175, BFS30_01285, BFS30_17175.
L-Aspartate => N6-(1,2-Dicarboxyethyl)-AMP. GTP + IMP + L-Aspartate <=> GDP + Orthophosphate + N6-(1,2-Dicarboxyethyl)-AMP (R01135, EC 6.3.4.4). Catalysed by adenylosuccinate synthase: BFS30_04210.
N6-(1,2-Dicarboxyethyl)-AMP => Fumarate. N6-(1,2-Dicarboxyethyl)-AMP <=> Fumarate + AMP (R01083, EC 4.3.2.2). Catalysed by adenylosuccinate lyase: BFS30_17600.
L-Aspartate => N-Carbamoyl-L-aspartate. Carbamoyl phosphate + L-Aspartate <=> Orthophosphate + N-Carbamoyl-L-aspartate (R01397, EC 2.1.3.2). Catalysed by aspartate carbamoyltransferase catalytic subunit: BFS30_04390.
L-Aspartate => N-(L-Arginino)succinate. ATP + L-Citrulline + L-Aspartate <=> AMP + Diphosphate + N-(L-Arginino)succinate (R01954, EC 6.3.4.5). Catalysed by argininosuccinate synthase: BFS30_05750.
N-(L-Arginino)succinate => Fumarate. N-(L-Arginino)succinate <=> Fumarate + L-Arginine (R01086, EC 4.3.2.1). Catalysed by argininosuccinate lyase: BFS30_05790.

Compounds on the reference map, across all species:
Ammonia; Pyruvate; L-Glutamate; 2-Oxoglutarate; Oxaloacetate; L-Alanine; Succinate; L-Aspartate; L-Glutamine; Fumarate; L-Asparagine; Citrate; Carbamoyl phosphate; Succinate semialdehyde; 4-Aminobutanoate; D-Glucosamine 6-phosphate; D-Aspartate; N-Carbamoyl-L-aspartate; 2-Oxoglutaramate; N-Acetyl-L-aspartate; 2-Oxosuccinamate; 5-Phosphoribosylamine; N-(L-Arginino)succinate; N6-(1,2-Dicarboxyethyl)-AMP; (S)-1-Pyrroline-5-carboxylate; N-Acetylaspartylglutamate; beta-Citryl-L-glutamate; N-Acetylaspartylglutamylglutamate

Related pathways:
Glycolysis / Gluconeogenesis; Citrate cycle (TCA cycle); Arginine biosynthesis; Purine metabolism; Pyrimidine metabolism; Glycine, serine and threonine metabolism; Monobactam biosynthesis; Lysine biosynthesis; Arginine and proline metabolism; Histidine metabolism; beta-Alanine metabolism; Cyanoamino acid metabolism; D-Amino acid metabolism; Glutathione metabolism; Amino sugar and nucleotide sugar metabolism; Pyruvate metabolism; Glyoxylate and dicarboxylate metabolism; Butanoate metabolism; C5-Branched dibasic acid metabolism; Nicotinate and nicotinamide metabolism; Pantothenate and CoA biosynthesis; Porphyrin metabolism; Nitrogen metabolism
